Pathway: RNA polymerase - Paracoccus sediminicola
KEGG pathway pdim03020
Organism: Paracoccus sediminicola (Prokaryotes > Bacteria > Alphaproteobacteria > Paracoccus)
Projected from a reference pathway through KEGG orthologs, so not all of it need apply to this organism.
Only part of this genome's gene assignments is listed here.
Class: Genetic Information Processing > Transcription

Genes:
rpoB (PAF18_01210): DNA-directed RNA polymerase subunit beta [K03043; EC 2.7.7.6]
rpoC (PAF18_01215): DNA-directed RNA polymerase subunit beta' [K03046; EC 2.7.7.6]
rpoZ (PAF18_08290): DNA-directed RNA polymerase subunit omega [K03060; EC 2.7.7.6]
